A KEGG organism pathway
Organism: Gracilinema caldarium (Prokaryotes > Bacteria > Spirochaetota > Gracilinema)
Projected from a reference pathway through KEGG orthologs, so not all of it need apply to this organism.

Genes:
Spica_1599: isocitrate dehydrogenase, NADP-dependent [K00031; EC 1.1.1.42]
Spica_1210: Serine--pyruvate transaminase [K00830; EC 2.6.1.44, 2.6.1.45, 2.6.1.51]
Spica_0294: Long-chain-fatty-acid--CoA ligase [K01897; EC 6.2.1.3]
Spica_2330: Long-chain-fatty-acid--CoA ligase [K01897; EC 6.2.1.3]
Spica_2779: Long-chain-fatty-acid--CoA ligase [K01897; EC 6.2.1.3]
Spica_2857: Long-chain-fatty-acid--CoA ligase [K01897; EC 6.2.1.3]
Spica_1189: NAD(+) diphosphatase [K03426; EC 3.6.1.22]
Spica_0304: Manganese/iron superoxide dismutase [K04564; EC 1.15.1.1]

Name of this pathway: Peroxisome - Gracilinema caldarium
KEGG pathway scd04146
Class: Cellular Processes > Transport and catabolism

Peroxisomes are essential organelles that play a key role in redox signalling and lipid homeostasis. They contribute to many crucial metabolic processes such as fatty acid oxidation, biosynthesis of ether lipids and free radical detoxification. The biogenesis of peroxisomes starts with the early peroxins PEX3, PEX16 and PEX19 and proceeds via several steps. The import of membrane proteins into peroxisomes needs PEX19 for recognition, targeting and insertion via docking at PEX3. Matrix proteins in the cytosol are recognized by peroxisomal targeting signals (PTS) and transported to the docking complex at the peroxisomal membrane. Peroxisomes' deficiencies lead to severe and often fatal inherited peroxisomal disorders (PD). PDs are usually classified in two groups. The first group is disorders of peroxisome biogenesis which include Zellweger syndrome, and the second group is single peroxisomal enzyme deficiencies.
